Chromatin organisation > chromatin structure > structure modulation > regulatory factor (DEK)
Allium sativum, MapMan bin assignment (PLAZA 5.0)

Identifier: 12.1.4.1
Parent bin: Chromatin organisation > chromatin structure > structure modulation

Genes assigned to this bin (8):
Asa1G04536, Asa0G00182, Asa5G00090, Asa4G03941, Asa8G00291, Asa2G02165, Asa7G01275, Asa7G02688
